Amino sugar and nucleotide sugar metabolism in Candidatus Nanosynbacter featherlites
Subsystem of 2572088.3 (emmamglass/ProbioticsAndWomensHealth), a genome-scale metabolic model of Candidatus Nanosynbacter featherlites. It holds 3 reactions and 2 genes.
The model file names no subsystems; reactions are grouped by the subsystem or pathway that their identifiers have in BiGG, VMH, KEGG or MetaCyc, so a group may be only a fragment of its pathway.
Identifiers like sox:TM7x_03000 are KEGG genes, often of other species, which seem to stand in for this genome's matching genes.

- NADP + UDP-MurNAc <=> UDP-N-acetylglucosamine enolpyruvate + NADPH + H+ in the cytosol. UDP-N-acetylmuramate:NADP+ oxidoreductase (EC 1.1.1.158, 1.3.1.98), encoded by sox:TM7x_03000.
- UDP-MurNAc + NAD <=> NADH + H+ + UDP-N-acetylglucosamine enolpyruvate in the cytosol. UDP-N-acetylmuramate:NADP+ oxidoreductase (EC 1.1.1.158, 1.3.1.98), encoded by sox:TM7x_03000.
- UDP-N-acetylglucosamine + Phosphoenolpyruvate => UDP-N-acetylglucosamine enolpyruvate + Phosphate in the cytosol. Phosphoenolpyruvate:Udp-N-Acetyl-D-Glucosamine 1-Carboxyvinyl-Transferase (EC 2.5.1.7), encoded by sox:TM7x_02965.

Genes: sox:TM7x_03000, sox:TM7x_02965